Pathway: Notch signaling pathway - Trichoplax adhaerens (placozoan)
KEGG pathway tad04330
Organism: Trichoplax adhaerens (placozoan) (Eukaryotes > Animals > other Eumetazoa > Placozoans)
Projected from a reference pathway through KEGG orthologs, so not all of it need apply to this organism.
Class: Environmental Information Processing > Signal transduction

Interactions and regulation (reference wiring, genes placed by orthology)
  TRIADDRAFT_60973 [EP300]/TRIADDRAFT_22087 [PCAF] activates TRIADDRAFT_49676 [RBPSUH].
  TRIADDRAFT_49676 [RBPSUH] induces expression of TRIADDRAFT_57355 [HES1] and TRIADDRAFT_61134 [HEY].
  TRIADDRAFT_49676 [RBPSUH] binds TRIADDRAFT_51016 [SNW1].
  TRIADDRAFT_26667 [HDAC1_2]/TRIADDRAFT_64072 [HDAC1_2] inhibits TRIADDRAFT_49676 [RBPSUH].
  TRIADDRAFT_57355 [HES1] inhibits TRIADDRAFT_49676 [RBPSUH].
  The complex of TRIADDRAFT_26667 [HDAC1_2]/TRIADDRAFT_64072 [HDAC1_2] + TRIADDRAFT_49955 [GRO] inhibits TRIADDRAFT_49676 [RBPSUH].
  The complex of TRIADDRAFT_26667 [HDAC1_2]/TRIADDRAFT_64072 [HDAC1_2] + TRIADDRAFT_54065 [CIR] inhibits TRIADDRAFT_49676 [RBPSUH].

Genes
  TRIADDRAFT_587: hypothetical protein [K06051]
  TRIADDRAFT_49676: hypothetical protein [K06053]
  TRIADDRAFT_57355: hypothetical protein [K06054]
  TRIADDRAFT_61134: hypothetical protein [K09091]
  TRIADDRAFT_58971: hypothetical protein [K06059; EC 3.4.24.86]
  TRIADDRAFT_57183: hypothetical protein [K04505; EC 3.4.23.-]
  TRIADDRAFT_38513: expressed hypothetical protein [K06170]
  TRIADDRAFT_55197: hypothetical protein [K06171]
  TRIADDRAFT_19466: hypothetical protein [K06172]
  TRIADDRAFT_60973: hypothetical protein [K04498; EC 2.3.1.48]
  TRIADDRAFT_22087: hypothetical protein [K06062; EC 2.3.1.48]
  TRIADDRAFT_51016: hypothetical protein [K06063]
  TRIADDRAFT_49955: hypothetical protein [K04497]
  TRIADDRAFT_54065: hypothetical protein [K06066]
  TRIADDRAFT_26667: hypothetical protein [K06067; EC 3.5.1.98]
  TRIADDRAFT_64072: hypothetical protein [K06067; EC 3.5.1.98]
  TRIADDRAFT_58426: hypothetical protein [K28984]
